Inorganic Ion Transport and Metabolism in Anaerobacillus arseniciselenatis DSM 15340
Subsystem of EMBL GEMs Anaerobacillus arseniciselenatis DSM 15340, a genome-scale metabolic model of Anaerobacillus arseniciselenatis DSM 15340. It holds 25 reactions and 8 genes.
The model file names no subsystems; reactions are grouped by the subsystem or pathway that their identifiers have in BiGG, VMH, KEGG or MetaCyc, so a group may be only a fragment of its pathway.

1. Arsenate reductase, EC 1.20.4.1
   Arsenate + 2 Reduced glutathione -> Arsenite + Oxidized glutathione + H2O  (cytosol)
   Genes: WP_071313892.1

2. Calcium / sodium antiporter (1:1)
   Calcium [cytosol] + Sodium [periplasm] <-> Sodium [cytosol] + Calcium [periplasm]
   Genes: WP_071311714.1 or WP_071313897.1

3. Chloride transport out via proton antiport (2:1) (periplasm)
   H+ [cytosol] + 2 Chloride [periplasm] -> 2 Chloride [cytosol] + H+ [periplasm]

4. Cobalt (Co+2) ABC transporter (periplasm)
   ATP [cytosol] + Co2+ [cytosol] + H2O [cytosol] -> ADP [cytosol] + H+ [cytosol] + Phosphate [cytosol] + Co2+ [periplasm]
   Genes: WP_084031384.1

5. Iron (II) transport via ABC system (periplasm)
   ATP [cytosol] + H2O [cytosol] + Fe2+ [periplasm] -> ADP [cytosol] + Fe2+ [cytosol] + H+ [cytosol] + Phosphate [cytosol]
   Genes: WP_071312065.1

6. Fe-enterobactin transport via ABC system (periplasm), EC 3.6.3.34
   ATP [cytosol] + H2O [cytosol] + Fe-enterobactin [periplasm] -> ADP [cytosol] + Fe-enterobactin [cytosol] + H+ [cytosol] + Phosphate [cytosol]

7. Fe-enterobactin reduction (Fe(III)-unloading)
   Flavin adenine dinucleotide reduced + 2 Fe-enterobactin -> 2 Enterochelin + Flavin adenine dinucleotide oxidized + 2 Fe2+ + 2 H+  (cytosol)

8. Enterochelin transport (secretion periplasm)
   Enterochelin [periplasm] + H+ [periplasm] -> H+ [cytosol] + Enterochelin [extracellular space]

9. Mercury (Hg+2) ABC transporter (periplasm)
   ATP [cytosol] + H2O [cytosol] + Hg2+ [cytosol] -> ADP [cytosol] + H+ [cytosol] + Phosphate [cytosol] + Hg2+ [periplasm]
   Genes: WP_084031384.1

10. Magnesium (Mg+2) ABC transporter (ubtake, periplasm), EC 3.6.3.2
   ATP [cytosol] + H2O [cytosol] + Magnesium [periplasm] -> ADP [cytosol] + H+ [cytosol] + Magnesium [cytosol] + Phosphate [cytosol]
   Genes: WP_071312186.1

11. Molybdate transport via ABC system (periplasm), EC 3.6.3.29
   ATP [cytosol] + H2O [cytosol] + Molybdate [periplasm] -> ADP [cytosol] + H+ [cytosol] + Molybdate [cytosol] + Phosphate [cytosol]

12. Nitrious oxide transport (diffusion)
   Nitrous oxide [periplasm] <-> Nitrous oxide [cytosol]
   Genes: none (spontaneous)

13. Sodium transport out via proton antiport (cytoplasm to periplasm)
   Sodium [cytosol] + H+ [periplasm] -> H+ [cytosol] + Sodium [periplasm]
   Genes: WP_071314107.1

14. Ammonia reversible transport (periplasm)
   Ammonium [periplasm] <-> Ammonium [cytosol]
   Genes: none (spontaneous)

15. Nickle (Ni+2) ABC transporter (periplasm), EC 3.6.3.24
   ATP [cytosol] + H2O [cytosol] + Nickel [cytosol] -> ADP [cytosol] + H+ [cytosol] + Phosphate [cytosol] + Nickel [periplasm]
   Genes: WP_084031384.1

16. Nitrate transport in via nitrite antiport (periplasm)
   Nitrite [cytosol] + Nitrate [periplasm] -> Nitrate [cytosol] + Nitrite [periplasm]
   Genes: WP_071313334.1

17. Salmochelin S4 Fe III transport via ABC system periplasm
   ATP [cytosol] + H2O [cytosol] + Salmochelin-S4-Fe-III [periplasm] -> ADP [cytosol] + H+ [cytosol] + Phosphate [cytosol] + Salmochelin-S4-Fe-III [cytosol]

18. Salmochelin S4 Fe III reduction Fe III unloading
   Flavin adenine dinucleotide reduced + 2 Salmochelin-S4-Fe-III -> Flavin adenine dinucleotide oxidized + 2 Fe2+ + 2 H+ + 2 Salmochelin-S4  (cytosol)

19. Salmochelin S4 transport secretion periplasm
   H+ [periplasm] + Salmochelin-S4 [periplasm] -> H+ [cytosol] + Salmochelin-S4 [extracellular space]

20. Sulfate transport in via proton symport (periplasm to cytoplasm)
   H+ [periplasm] + Sulfate [periplasm] -> H+ [cytosol] + Sulfate [cytosol]

21. Zinc (Zn+2) ABC transporter, efflux (periplasm), EC 3.6.3.5
   ATP [cytosol] + H2O [cytosol] + Zinc [cytosol] -> ADP [cytosol] + H+ [cytosol] + Phosphate [cytosol] + Zinc [periplasm]
   Genes: WP_084031384.1

22. Cadmium (Cd+2) ABC transporter (periplasm), EC 3.6.3.46
   ATP [cytosol] + Cadmium [cytosol] + H2O [cytosol] -> ADP [cytosol] + H+ [cytosol] + Phosphate [cytosol] + Cadmium [periplasm]
   Genes: WP_084031384.1

23. Cadmium (+2) transport in via permease (no H+)
   Cadmium [periplasm] -> Cadmium [cytosol]

24. Copper (Cu+2) ABC transporter (periplasm), EC 3.6.3.4
   ATP [cytosol] + Cu2+ [cytosol] + H2O [cytosol] -> ADP [cytosol] + H+ [cytosol] + Phosphate [cytosol] + Cu2+ [periplasm]
   Genes: WP_084031384.1

25. Copper transport in via permease (no H+)
   Cu2+ [periplasm] -> Cu2+ [cytosol]

Genes: WP_071313892.1, WP_071311714.1, WP_071313897.1, WP_084031384.1, WP_071312065.1, WP_071312186.1, WP_071314107.1, WP_071313334.1